# Carbohydrate metabolism > starch metabolism > degradation > hydrolysis and phosphorolysis > plastidial alpha-glucan phosphorylase

Organism: Trifolium pratense
Source: MapMan bin assignment (PLAZA 5.0)

Genes assigned to this bin (1):
- TPR.G10006

Identifier: 3.2.3.3.4
Parent bin: Carbohydrate metabolism > starch metabolism > degradation > hydrolysis and phosphorolysis
